Pathway: ATP-dependent chromatin remodeling - Bactrocera oleae (olive fruit fly)
KEGG pathway bod03082
Organism: Bactrocera oleae (olive fruit fly) (Eukaryotes > Animals > Insects > Diptera)
Derived from the reference map by orthology, which does not show that the pathway is active here.
Class: Genetic Information Processing > Chromosome

[Genes]
Iswi (106617884): chromatin-remodeling complex ATPase chain Iswi [K11654; EC 5.6.2.-]
Acf (106614568): bromodomain adjacent to zinc finger domain protein 1A [K11655]
tou (106616207): uncharacterized protein tou isoform X1 [K26167]
Chrac-16 (106619007): chromatin accessibility complex 16kD protein [K11656]
Chrac-14 (106619778): DNA polymerase epsilon subunit 3 [K02326; EC 2.7.7.7]
E(bx) (106617962): nucleosome-remodeling factor subunit NURF301 isoform X1 [K11728]
Caf1-55 (106622909): chromatin assembly factor 1 p55 subunit [K10752]
106621012: putative uncharacterized protein DDB_G0271606 isoform X1 [K23406]
Nurf-38 (106624187): inorganic pyrophosphatase [K11726; EC 3.6.1.1]
Mi-2 (106617951): chromodomain-helicase-DNA-binding protein Mi-2 homolog [K11643; EC 5.6.2.-]
HDAC1 (106619080): histone deacetylase HDAC1 [K06067; EC 3.5.1.98]
MBD-like (106621471): methyl-CpG-binding domain protein 2 isoform X2 [K11590]
MTA1-like (106623233): metastasis-associated protein MTA3 isoform X1 [K11660]
simj (106621152): transcriptional repressor p66-beta [K23194]
CDK2AP1 (106618548): homeotic protein ocelliless [K26454]
brm (106624743): ATP-dependent helicase brm isoform X1 [K11647; EC 5.6.2.-]
Snr1 (106618059): SWI/SNF-related matrix-associated actin-dependent regulator of chromatin subfamily [K11648]
mor (106616557): SWI/SNF complex subunit SMARCC2 isoform X1 [K11649]
Bap60 (106622590): brahma-associated protein of 60 kDa [K11650]
Bap111 (106627000): SWI/SNF-related matrix-associated actin-dependent regulator of chromatin subfamily E member 1 [K11651]
Act88F (106615930): actin, indirect flight muscle [K05692]
Act87E (106617766): actin-3, muscle-specific [K05692]
106619748: actin-5, muscle-specific [K05692]
Act57B (106623726): actin-2, muscle-specific [K05692]
Act5C (106623778): actin, cytoplasmic A3a [K05692]
Bap55 (106614736): actin-like protein 6B [K11652]
BCL7-like (106614393): B-cell CLL/lymphoma 7 protein family member [K25605]
osa (106616626): trithorax group protein osa isoform X1 [K11653]
d4 (106621412): zinc finger protein ubi-d4 [K13196]
Bap170 (106617412): AT-rich interactive domain-containing protein 2 [K11765]
polybromo (106617259): protein polybromo-1 [K11757]
Brd7-9 (106615324): bromodomain-containing protein 7 [K11723]
Ino80 (106621691): chromatin-remodeling ATPase INO80 isoform X2 [K11665; EC 5.6.2.-]
106627217: INO80 complex subunit [K11666]
106621929: INO80 complex subunit [K11667]
